# Amino sugar and nucleotide sugar metabolism - Xenorhabdus taiwanensis
KEGG pathway xta00520
Organism: Xenorhabdus taiwanensis (Prokaryotes > Bacteria > Enterobacteria > Xenorhabdus)
Genes are placed on KEGG's reference pathway by orthology. The organism may not use every step.
Only part of this genome's gene assignments is listed here.
Class: Metabolism > Glycan biosynthesis and metabolism

UDP-MurNAc biosynthesis, Fru-6P => UDP-MurNAc (module M00995, complete in this genome):
(1) D-Fructose 6-phosphate => D-Glucosamine 6-phosphate. L-Glutamine + D-Fructose 6-phosphate <=> L-Glutamate + D-Glucosamine 6-phosphate (R00768, EC 2.6.1.16). Catalysed by glutamine---fructose-6-phosphate transaminase (isomerizing): glmS (TCT1_00110).
(2) D-Glucosamine 6-phosphate <=> alpha-D-Glucosamine 1-phosphate. Reaction R02060.
(3) alpha-D-Glucosamine 1-phosphate => N-Acetyl-alpha-D-glucosamine 1-phosphate. Acetyl-CoA + alpha-D-Glucosamine 1-phosphate <=> CoA + N-Acetyl-alpha-D-glucosamine 1-phosphate (R05332, EC 2.3.1.157). Catalysed by bifunctional UDP-N-acetylglucosamine pyrophosphorylase / glucosamine-1-phosphate N-acetyltransferase: glmU (TCT1_00120).
(4) N-Acetyl-alpha-D-glucosamine 1-phosphate => UDP-N-acetyl-alpha-D-glucosamine. UTP + N-Acetyl-alpha-D-glucosamine 1-phosphate <=> Diphosphate + UDP-N-acetyl-alpha-D-glucosamine (R00416, EC 2.7.7.23). Catalysed by bifunctional UDP-N-acetylglucosamine pyrophosphorylase / glucosamine-1-phosphate N-acetyltransferase: glmU.
(5) UDP-N-acetyl-alpha-D-glucosamine => UDP-N-acetyl-3-(1-carboxyvinyl)-D-glucosamine. Phosphoenolpyruvate + UDP-N-acetyl-alpha-D-glucosamine <=> UDP-N-acetyl-3-(1-carboxyvinyl)-D-glucosamine + Orthophosphate (R00660, EC 2.5.1.7). Catalysed by UDP-N-acetylglucosamine 1-carboxyvinyltransferase: murA (TCT1_03830).
(6) UDP-N-acetyl-3-(1-carboxyvinyl)-D-glucosamine => UDP-N-acetylmuramate. Reaction R03191 or R03192.

Further reactions:
  alpha-D-Glucose 6-phosphate <=> D-Glucose 1-phosphate. D-Glucose 1-phosphate <=> alpha-D-Glucose 6-phosphate (R00959, EC 5.4.2.2). Catalysed by phosphoglucomutase: pgm (TCT1_11390).
  UDP-glucose <=> UDP-alpha-D-galactose (R00291, EC 5.1.3.2). Catalysed by UDP-glucose 4-epimerase: galE (TCT1_28870).
  N-Acetyl-D-glucosamine => N-Acetyl-D-glucosamine 6-phosphate. Protein N(pi)-phospho-L-histidine + N-Acetyl-D-glucosamine <=> Protein histidine + N-Acetyl-D-glucosamine 6-phosphate (R05199, EC 2.7.1.193). Catalysed by sugar PTS system EIIA component: crr (TCT1_22900).
  N-Acetylmuramic acid 6-phosphate <=> N-Acetyl-D-glucosamine 6-phosphate. (R)-Lactate + N-Acetyl-D-glucosamine 6-phosphate <=> N-Acetylmuramic acid 6-phosphate + H2O (R08555, EC 4.2.1.126). Catalysed by N-acetylmuramic acid 6-phosphate etherase: murQ (TCT1_02440).
  N-Acetylmuramate => N-Acetylmuramic acid 6-phosphate. N-Acetylmuramate + Protein N(pi)-phospho-L-histidine <=> N-Acetylmuramic acid 6-phosphate + Protein histidine (R08559, EC 2.7.1.192). Catalysed by sugar PTS system EIIA component: crr.
  alpha-D-Glucose 6-phosphate <=> beta-D-Fructose 6-phosphate (R02740, EC 5.3.1.9). Catalysed by glucose-6-phosphate isomerase: pgi (TCT1_30750).
  alpha-D-Glucose 6-phosphate <=> D-Fructose 6-phosphate (R13199, EC 5.3.1.9). Catalysed by glucose-6-phosphate isomerase: pgi.
  D-Mannose => D-Mannose 6-phosphate. Protein N(pi)-phospho-L-histidine + D-Mannose <=> Protein histidine + D-Mannose 6-phosphate (R02630, EC 2.7.1.191). Catalysed by mannose PTS system EIIAB component: manX (TCT1_20870); mannose PTS system EIID component: TCT1_20890.
  D-Glucose => alpha-D-Glucose 6-phosphate. Protein N(pi)-phospho-L-histidine + D-Glucose <=> Protein histidine + alpha-D-Glucose 6-phosphate (R02738, EC 2.7.1.199). Catalysed by sugar PTS system EIIA component: crr.
  N-Acetyl-D-galactosamine => N-Acetyl-D-galactosamine 6-phosphate. N-Acetyl-D-galactosamine + Protein N(pi)-phospho-L-histidine <=> N-Acetyl-D-galactosamine 6-phosphate + Protein histidine (R08366, EC 2.7.1.-). Catalysed by N-acetylgalactosamine PTS system EIIB component: agaV (TCT1_22740); N-acetylgalactosamine PTS system EIIC component: agaW (TCT1_22730); N-acetylgalactosamine PTS system EIID component: agaE (TCT1_22720).

Modules complete in this genome:
  UDP-GlcNAc biosynthesis, prokaryotes, Fru-6P => UDP-GlcNAc (M00909)
  UDP-MurNAc biosynthesis, Fru-6P => UDP-MurNAc (M00995)
